A KEGG organism pathway
Organism: Tachyglossus aculeatus (Australian echidna) (Eukaryotes > Animals > Mammals > Monotremata)
Genes are placed on KEGG's reference pathway by orthology. The organism may not use every step.
Only part of this genome's gene assignments is listed here.

Reaction sequence 1:
1) Palmitoyl-CoA => trans-Hexadec-2-enoyl-CoA. Palmitoyl-CoA + FAD <=> trans-Hexadec-2-enoyl-CoA + FADH2 (R01279, EC 1.3.3.6, 1.3.8.7, 1.3.8.8, 1.3.8.9). Catalysed by acyl-CoA oxidase: ACOX1 (119922073), ACOX3 (119927255); acyl-CoA dehydrogenase: ACADM (119927245); long-chain-acyl-CoA dehydrogenase: ACADL (119945385); very long chain acyl-CoA dehydrogenase: ACADVL (119947034).
2) trans-Hexadec-2-enoyl-CoA <=> (S)-3-Hydroxyhexadecanoyl-CoA. (S)-3-Hydroxyhexadecanoyl-CoA <=> trans-Hexadec-2-enoyl-CoA + H2O (R04738, EC 4.2.1.17). Catalysed by enoyl-CoA hydratase: ECHS1 (119925727); enoyl-CoA hydratase / 3-hydroxyacyl-CoA dehydrogenase / 3,2-trans-enoyl-CoA isomerase: EHHADH (119926025); enoyl-CoA hydratase / long-chain 3-hydroxyacyl-CoA dehydrogenase: HADHA (119932326).
3) (S)-3-Hydroxyhexadecanoyl-CoA <=> 3-Oxopalmitoyl-CoA. (S)-3-Hydroxyhexadecanoyl-CoA + NAD+ <=> 3-Oxopalmitoyl-CoA + NADH + H+ (R04737, EC 1.1.1.211, 1.1.1.35). Catalysed by 3-hydroxyacyl-CoA dehydrogenase: HADH (119935704); enoyl-CoA hydratase / 3-hydroxyacyl-CoA dehydrogenase / 3,2-trans-enoyl-CoA isomerase: EHHADH; enoyl-CoA hydratase / long-chain 3-hydroxyacyl-CoA dehydrogenase: HADHA.
4) 3-Oxopalmitoyl-CoA <=> Tetradecanoyl-CoA + Acetyl-CoA. Tetradecanoyl-CoA + Acetyl-CoA <=> CoA + 3-Oxopalmitoyl-CoA (R03991, EC 2.3.1.16). Catalysed by acetyl-CoA acyltransferase 2: ACAA2 (119925500); acetyl-CoA acyltransferase: HADHB (119932313); acetyl-CoA acyltransferase 1: ACAA1 (119936111).
5) Tetradecanoyl-CoA => trans-Tetradec-2-enoyl-CoA. Tetradecanoyl-CoA + FAD <=> trans-Tetradec-2-enoyl-CoA + FADH2 (R03990, EC 1.3.3.6, 1.3.8.7, 1.3.8.8, 1.3.8.9). Catalysed by acyl-CoA oxidase: ACOX1, ACOX3; acyl-CoA dehydrogenase: ACADM; long-chain-acyl-CoA dehydrogenase: ACADL; very long chain acyl-CoA dehydrogenase: ACADVL.
6) trans-Tetradec-2-enoyl-CoA <=> (S)-3-Hydroxytetradecanoyl-CoA. (S)-3-Hydroxytetradecanoyl-CoA <=> trans-Tetradec-2-enoyl-CoA + H2O (R04740, EC 4.2.1.17). Catalysed by enoyl-CoA hydratase: ECHS1; enoyl-CoA hydratase / 3-hydroxyacyl-CoA dehydrogenase / 3,2-trans-enoyl-CoA isomerase: EHHADH; enoyl-CoA hydratase / long-chain 3-hydroxyacyl-CoA dehydrogenase: HADHA.
7) (S)-3-Hydroxytetradecanoyl-CoA <=> 3-Oxotetradecanoyl-CoA. (S)-3-Hydroxytetradecanoyl-CoA + NAD+ <=> 3-Oxotetradecanoyl-CoA + NADH (R04739, EC 1.1.1.211, 1.1.1.35). Catalysed by 3-hydroxyacyl-CoA dehydrogenase: HADH; enoyl-CoA hydratase / 3-hydroxyacyl-CoA dehydrogenase / 3,2-trans-enoyl-CoA isomerase: EHHADH; enoyl-CoA hydratase / long-chain 3-hydroxyacyl-CoA dehydrogenase: HADHA.
8) 3-Oxotetradecanoyl-CoA <=> Lauroyl-CoA + Acetyl-CoA. Lauroyl-CoA + Acetyl-CoA <=> CoA + 3-Oxotetradecanoyl-CoA (R03858, EC 2.3.1.16). Catalysed by acetyl-CoA acyltransferase 2: ACAA2; acetyl-CoA acyltransferase: HADHB; acetyl-CoA acyltransferase 1: ACAA1.
9) Lauroyl-CoA => 2-trans-Dodecenoyl-CoA. Lauroyl-CoA + FAD <=> 2-trans-Dodecenoyl-CoA + FADH2 (R03857, EC 1.3.3.6, 1.3.8.7, 1.3.8.8). Catalysed by acyl-CoA oxidase: ACOX1, ACOX3; acyl-CoA dehydrogenase: ACADM; long-chain-acyl-CoA dehydrogenase: ACADL.
10) 2-trans-Dodecenoyl-CoA <=> (S)-3-Hydroxydodecanoyl-CoA. (S)-3-Hydroxydodecanoyl-CoA <=> 2-trans-Dodecenoyl-CoA + H2O (R04170, EC 4.2.1.17). Catalysed by enoyl-CoA hydratase: ECHS1; enoyl-CoA hydratase / 3-hydroxyacyl-CoA dehydrogenase / 3,2-trans-enoyl-CoA isomerase: EHHADH; enoyl-CoA hydratase / long-chain 3-hydroxyacyl-CoA dehydrogenase: HADHA.
11) (S)-3-Hydroxydodecanoyl-CoA <=> 3-Oxododecanoyl-CoA. (S)-3-Hydroxydodecanoyl-CoA + NAD+ <=> 3-Oxododecanoyl-CoA + NADH + H+ (R04741, EC 1.1.1.211, 1.1.1.35). Catalysed by 3-hydroxyacyl-CoA dehydrogenase: HADH; enoyl-CoA hydratase / 3-hydroxyacyl-CoA dehydrogenase / 3,2-trans-enoyl-CoA isomerase: EHHADH; enoyl-CoA hydratase / long-chain 3-hydroxyacyl-CoA dehydrogenase: HADHA.
12) 3-Oxododecanoyl-CoA <=> Decanoyl-CoA + Acetyl-CoA. Decanoyl-CoA + Acetyl-CoA <=> CoA + 3-Oxododecanoyl-CoA (R04742, EC 2.3.1.16). Catalysed by acetyl-CoA acyltransferase 2: ACAA2; acetyl-CoA acyltransferase: HADHB; acetyl-CoA acyltransferase 1: ACAA1.
13) Decanoyl-CoA => trans-Dec-2-enoyl-CoA. Decanoyl-CoA + FAD <=> trans-Dec-2-enoyl-CoA + FADH2 (R04754, EC 1.3.3.6, 1.3.8.7, 1.3.8.8). Catalysed by acyl-CoA oxidase: ACOX1, ACOX3; acyl-CoA dehydrogenase: ACADM; long-chain-acyl-CoA dehydrogenase: ACADL.
14) trans-Dec-2-enoyl-CoA <=> (S)-Hydroxydecanoyl-CoA. (S)-Hydroxydecanoyl-CoA <=> trans-Dec-2-enoyl-CoA + H2O (R04744, EC 4.2.1.17). Catalysed by enoyl-CoA hydratase: ECHS1; enoyl-CoA hydratase / 3-hydroxyacyl-CoA dehydrogenase / 3,2-trans-enoyl-CoA isomerase: EHHADH; enoyl-CoA hydratase / long-chain 3-hydroxyacyl-CoA dehydrogenase: HADHA.
15) (S)-Hydroxydecanoyl-CoA <=> 3-Oxodecanoyl-CoA. (S)-Hydroxydecanoyl-CoA + NAD+ <=> 3-Oxodecanoyl-CoA + NADH + H+ (R04743, EC 1.1.1.211, 1.1.1.35). Catalysed by 3-hydroxyacyl-CoA dehydrogenase: HADH; enoyl-CoA hydratase / 3-hydroxyacyl-CoA dehydrogenase / 3,2-trans-enoyl-CoA isomerase: EHHADH; enoyl-CoA hydratase / long-chain 3-hydroxyacyl-CoA dehydrogenase: HADHA.
16) 3-Oxodecanoyl-CoA <=> Octanoyl-CoA + Acetyl-CoA. Octanoyl-CoA + Acetyl-CoA <=> CoA + 3-Oxodecanoyl-CoA (R03778, EC 2.3.1.16). Catalysed by acetyl-CoA acyltransferase 2: ACAA2; acetyl-CoA acyltransferase: HADHB; acetyl-CoA acyltransferase 1: ACAA1.
17) Octanoyl-CoA => trans-Oct-2-enoyl-CoA. Octanoyl-CoA + FAD <=> trans-Oct-2-enoyl-CoA + FADH2 (R03777, EC 1.3.3.6, 1.3.8.7, 1.3.8.8). Catalysed by acyl-CoA oxidase: ACOX1, ACOX3; acyl-CoA dehydrogenase: ACADM; long-chain-acyl-CoA dehydrogenase: ACADL.
18) trans-Oct-2-enoyl-CoA <=> (S)-3-Hydroxyoctanoyl-CoA. (S)-3-Hydroxyoctanoyl-CoA <=> trans-Oct-2-enoyl-CoA + H2O (R04746, EC 4.2.1.17). Catalysed by enoyl-CoA hydratase: ECHS1; enoyl-CoA hydratase / 3-hydroxyacyl-CoA dehydrogenase / 3,2-trans-enoyl-CoA isomerase: EHHADH; enoyl-CoA hydratase / long-chain 3-hydroxyacyl-CoA dehydrogenase: HADHA.
19) (S)-3-Hydroxyoctanoyl-CoA <=> 3-Oxooctanoyl-CoA. (S)-3-Hydroxyoctanoyl-CoA + NAD+ <=> 3-Oxooctanoyl-CoA + NADH + H+ (R04745, EC 1.1.1.211, 1.1.1.35). Catalysed by 3-hydroxyacyl-CoA dehydrogenase: HADH; enoyl-CoA hydratase / 3-hydroxyacyl-CoA dehydrogenase / 3,2-trans-enoyl-CoA isomerase: EHHADH; enoyl-CoA hydratase / long-chain 3-hydroxyacyl-CoA dehydrogenase: HADHA.
20) 3-Oxooctanoyl-CoA <=> Hexanoyl-CoA + Acetyl-CoA. Hexanoyl-CoA + Acetyl-CoA <=> CoA + 3-Oxooctanoyl-CoA (R04747, EC 2.3.1.16). Catalysed by acetyl-CoA acyltransferase 2: ACAA2; acetyl-CoA acyltransferase: HADHB; acetyl-CoA acyltransferase 1: ACAA1.
21) Hexanoyl-CoA => trans-Hex-2-enoyl-CoA. Hexanoyl-CoA + FAD <=> trans-Hex-2-enoyl-CoA + FADH2 (R04751, EC 1.3.3.6, 1.3.8.1, 1.3.8.5, 1.3.8.7, 1.3.8.8). Catalysed by acyl-CoA oxidase: ACOX1, ACOX3; butyryl-CoA dehydrogenase: ACADS (119942723); acyl-CoA dehydrogenase: ACADM; long-chain-acyl-CoA dehydrogenase: ACADL; short-chain 2-methylacyl-CoA dehydrogenase: ACADSB (119938104).
22) trans-Hex-2-enoyl-CoA <=> (S)-Hydroxyhexanoyl-CoA. (S)-Hydroxyhexanoyl-CoA <=> trans-Hex-2-enoyl-CoA + H2O (R04749, EC 4.2.1.17). Catalysed by enoyl-CoA hydratase: ECHS1; enoyl-CoA hydratase / 3-hydroxyacyl-CoA dehydrogenase / 3,2-trans-enoyl-CoA isomerase: EHHADH; enoyl-CoA hydratase / long-chain 3-hydroxyacyl-CoA dehydrogenase: HADHA.
23) (S)-Hydroxyhexanoyl-CoA <=> 3-Oxohexanoyl-CoA. (S)-Hydroxyhexanoyl-CoA + NAD+ <=> 3-Oxohexanoyl-CoA + NADH + H+ (R04748, EC 1.1.1.211, 1.1.1.35). Catalysed by 3-hydroxyacyl-CoA dehydrogenase: HADH; enoyl-CoA hydratase / 3-hydroxyacyl-CoA dehydrogenase / 3,2-trans-enoyl-CoA isomerase: EHHADH; enoyl-CoA hydratase / long-chain 3-hydroxyacyl-CoA dehydrogenase: HADHA.
24) 3-Oxohexanoyl-CoA <=> Butanoyl-CoA + Acetyl-CoA. Acetyl-CoA + Butanoyl-CoA <=> CoA + 3-Oxohexanoyl-CoA (R01177, EC 2.3.1.16, 2.3.1.9). Catalysed by acetyl-CoA C-acetyltransferase: ACAT1 (119941201), ACAT2 (119945210); acetyl-CoA acyltransferase 2: ACAA2; acetyl-CoA acyltransferase: HADHB; acetyl-CoA acyltransferase 1: ACAA1.
25) Butanoyl-CoA => Crotonoyl-CoA. Butanoyl-CoA + FAD <=> FADH2 + Crotonoyl-CoA (R01175, EC 1.3.3.6, 1.3.8.1, 1.3.8.7). Catalysed by acyl-CoA oxidase: ACOX1, ACOX3; butyryl-CoA dehydrogenase: ACADS; acyl-CoA dehydrogenase: ACADM; short-chain 2-methylacyl-CoA dehydrogenase: ACADSB.
26) Crotonoyl-CoA <=> (S)-3-Hydroxybutanoyl-CoA. (S)-3-Hydroxybutanoyl-CoA <=> Crotonoyl-CoA + H2O (R03026, EC 4.2.1.17). Catalysed by enoyl-CoA hydratase: ECHS1; enoyl-CoA hydratase / 3-hydroxyacyl-CoA dehydrogenase / 3,2-trans-enoyl-CoA isomerase: EHHADH; enoyl-CoA hydratase / long-chain 3-hydroxyacyl-CoA dehydrogenase: HADHA.
27) (S)-3-Hydroxybutanoyl-CoA <=> Acetoacetyl-CoA. (S)-3-Hydroxybutanoyl-CoA + NAD+ <=> Acetoacetyl-CoA + NADH + H+ (R01975, EC 1.1.1.35). Catalysed by 3-hydroxyacyl-CoA dehydrogenase: HADH; enoyl-CoA hydratase / 3-hydroxyacyl-CoA dehydrogenase / 3,2-trans-enoyl-CoA isomerase: EHHADH.
28) Acetoacetyl-CoA <=> Acetyl-CoA. 2 Acetyl-CoA <=> CoA + Acetoacetyl-CoA (R00238, EC 2.3.1.16, 2.3.1.9). Catalysed by acetyl-CoA C-acetyltransferase: ACAT1, ACAT2; acetyl-CoA acyltransferase 2: ACAA2; acetyl-CoA acyltransferase: HADHB; acetyl-CoA acyltransferase 1: ACAA1.

Further reactions:
- Hexadecanoic acid <=> Palmitoyl-CoA. ATP + Hexadecanoic acid + CoA <=> AMP + Palmitoyl-CoA + Diphosphate (R01280, EC 6.2.1.3). Catalysed by long-chain-fatty-acid---CoA ligase: ACSL4 (119929507), ACSL3 (119930493), ACSL1 (119935583), ACSL5 (119938338), ACSL6 (119950053); long-chain-fatty-acid---CoA ligase: ACSBG2 (119919511), ACSBG1 (119945901).
- L-Palmitoylcarnitine => Palmitoyl-CoA. Palmitoyl-CoA + L-Carnitine <=> CoA + L-Palmitoylcarnitine (R01923, EC 2.3.1.21). Catalysed by carnitine O-palmitoyltransferase 1, liver isoform: CPT1A (119943245); carnitine O-palmitoyltransferase 1, muscle isoform: CPT1B (119937059); carnitine O-palmitoyltransferase 1, brain isoform: CPT1C (119933274).
- Glutaryl-CoA => Crotonoyl-CoA. Glutaryl-CoA + FAD <=> FADH2 + Crotonoyl-CoA + CO2 (R02487, EC 1.3.8.6). Catalysed by glutaryl-CoA dehydrogenase: GCDH (119949563).
- cis,cis-3,6-Dodecadienoyl-CoA <=> trans,cis-Lauro-2,6-dienoyl-CoA (R04756, EC 5.3.3.8). Catalysed by enoyl-CoA hydratase / 3-hydroxyacyl-CoA dehydrogenase / 3,2-trans-enoyl-CoA isomerase: EHHADH.
- Primary alcohol <=> Aldehyde. Primary alcohol + NAD+ <=> Aldehyde + NADH + H+ (R00623, EC 1.1.1.1). Catalysed by S-(hydroxymethyl)glutathione dehydrogenase / alcohol dehydrogenase: 119947646.
- Aldehyde <=> Fatty acid. Aldehyde + NAD+ + H2O <=> Fatty acid + NADH + H+ (R00631, EC 1.2.1.3). Catalysed by aldehyde dehydrogenase (NAD+): ALDH16A1 (119933241), ALDH3A2 (119939238), 119942005, 119942323, ALDH1B1 (119948081); aldehyde dehydrogenase family 9 member A1: ALDH9A1 (119938311); aldehyde dehydrogenase family 7 member A1: ALDH7A1 (119947963).
- Fatty acid => omega-Hydroxy fatty acid. Fatty acid + Oxygen + [Reduced NADPH---hemoprotein reductase] <=> omega-Hydroxy fatty acid + [Oxidized NADPH---hemoprotein reductase] + H2O (R01348, EC 1.14.14.80). Catalysed by long-chain fatty acid omega-monooxygenase: 119935614.

Name of this pathway: Fatty acid degradation - Tachyglossus aculeatus (Australian echidna)
KEGG pathway tacu00071
Class: Metabolism > Lipid metabolism

Modules complete in this genome:
- beta-Oxidation, acyl-CoA synthesis (M00086)
- beta-Oxidation (M00087)
